Pathway: Fructose and mannose metabolism - Halocella sp. SP3-1
KEGG pathway hals00051
Organism: Halocella sp. SP3-1 (Prokaryotes > Bacteria > Clostridia > Halocella)
Derived from the reference map by orthology, which does not show that the pathway is active here.
Class: Metabolism > Carbohydrate metabolism

[GDP-Man biosynthesis, Fru-6P => GDP-Man (module M01000, complete in this genome)]
1. D-Fructose 6-phosphate <=> D-Mannose 6-phosphate. D-Mannose 6-phosphate <=> D-Fructose 6-phosphate (R00772, EC 5.3.1.8). Catalysed by mannose-6-phosphate isomerase: D7D81_00085.
2. D-Mannose 6-phosphate <=> D-Mannose 1-phosphate (R01818, EC 5.4.2.8). Catalysed by mannose-1-phosphate guanylyltransferase / phosphomannomutase: D7D81_05695.
3. D-Mannose 1-phosphate => GDP-mannose. GTP + D-Mannose 1-phosphate <=> Diphosphate + GDP-mannose (R00885, EC 2.7.7.13). Catalysed by mannose-1-phosphate guanylyltransferase: D7D81_01750; mannose-1-phosphate guanylyltransferase / phosphomannomutase: D7D81_05695.

[Further reactions]
D-Fructose => D-Fructose 6-phosphate. ATP + D-Fructose <=> ADP + D-Fructose 6-phosphate (R00760, EC 2.7.1.4). Catalysed by fructokinase: D7D81_10400, D7D81_10565.
D-Fructose 6-phosphate => D-Fructose 1,6-bisphosphate. ATP + D-Fructose 6-phosphate <=> ADP + D-Fructose 1,6-bisphosphate (R00756, EC 2.7.1.11). Catalysed by 6-phosphofructokinase 1: pfkA (D7D81_17295); ATP-dependent phosphofructokinase / diphosphate-dependent phosphofructokinase: D7D81_01075, D7D81_14065.
D-Fructose 1,6-bisphosphate => D-Fructose 6-phosphate. D-Fructose 1,6-bisphosphate + H2O <=> D-Fructose 6-phosphate + Orthophosphate (R00762, EC 3.1.3.11). Catalysed by fructose-1,6-bisphosphatase II: glpX (D7D81_06485).
D-Fructose 6-phosphate <=> D-Fructose 1,6-bisphosphate. Diphosphate + D-Fructose 6-phosphate <=> Orthophosphate + D-Fructose 1,6-bisphosphate (R00764, EC 2.7.1.90). Catalysed by ATP-dependent phosphofructokinase / diphosphate-dependent phosphofructokinase: D7D81_01075, D7D81_14065.
D-Fructose 1,6-bisphosphate <=> D-Glyceraldehyde 3-phosphate. D-Fructose 1,6-bisphosphate <=> Glycerone phosphate + D-Glyceraldehyde 3-phosphate (R01068, EC 4.1.2.13). Catalysed by fructose-bisphosphate aldolase, class II: D7D81_04510, D7D81_06555, D7D81_07835.
D-Glyceraldehyde 3-phosphate <=> Glycerone phosphate (R01015, EC 5.3.1.1). Catalysed by triosephosphate isomerase (TIM): D7D81_05810, D7D81_09215.
D-Fructose => D-Fructose 1-phosphate. ATP + D-Fructose <=> ADP + D-Fructose 1-phosphate (R00866, EC 2.7.1.3). Catalysed by ketohexokinase: D7D81_01925.
D-Fructose 1-phosphate <=> Glycerone phosphate + D-Glyceraldehyde (R02568, EC 4.1.2.13). Catalysed by fructose-bisphosphate aldolase, class II: D7D81_04510, D7D81_06555, D7D81_07835.
D-Fructose 1-phosphate => D-Fructose 1,6-bisphosphate. ATP + D-Fructose 1-phosphate <=> ADP + D-Fructose 1,6-bisphosphate (R13203, EC 2.7.1.56). Catalysed by 1-phosphofructokinase: pfkB (D7D81_02595), D7D81_03205, D7D81_03220, D7D81_06545, pfkB (D7D81_07205).
D-Fructose => D-Fructose 1-phosphate. Protein N(pi)-phospho-L-histidine + D-Fructose <=> Protein histidine + D-Fructose 1-phosphate (R03232, EC 2.7.1.202). Catalysed by fructose PTS system EIIBC or EIIC component: D7D81_02585.
L-Rhamnose <=> L-Rhamnulose (R02437, EC 5.3.1.14). Catalysed by L-rhamnose isomerase: D7D81_03845.
L-Rhamnulose => L-Rhamnulose 1-phosphate. ATP + L-Rhamnulose <=> ADP + L-Rhamnulose 1-phosphate (R03014, EC 2.7.1.5). Catalysed by rhamnulokinase: D7D81_03840.
L-Rhamnonate => 2-Dehydro-3-deoxy-L-rhamnonate. L-Rhamnonate <=> 2-Dehydro-3-deoxy-L-rhamnonate + H2O (R03774, EC 4.2.1.90). Catalysed by L-rhamnonate dehydratase: D7D81_08000.
D-Sorbitol <=> D-Fructose. D-Sorbitol + NAD+ <=> D-Fructose + NADH + H+ (R00875, EC 1.1.1.14). Catalysed by L-iditol 2-dehydrogenase: D7D81_01500, D7D81_02935, D7D81_07000, D7D81_10395.
alpha-D-Glucose <=> D-Fructose (R00878, EC 5.3.1.5). Catalysed by xylose isomerase: xylA (D7D81_04055).
Sorbitol 6-phosphate <=> Sorbose 1-phosphate. Sorbitol 6-phosphate + NADP+ <=> Sorbose 1-phosphate + NADPH + H+ (R03234, EC 1.1.1.-). Catalysed by L-sorbose 1-phosphate reductase: D7D81_07210.
L-Fucose <=> L-Fuculose (R03163, EC 5.3.1.25, 5.3.1.3). Catalysed by L-fucose/D-arabinose isomerase: D7D81_01100, D7D81_03900.
L-Fuculose 1-phosphate => (S)-Lactaldehyde + Glycerone phosphate. L-Fuculose 1-phosphate <=> Glycerone phosphate + (S)-Lactaldehyde (R02262, EC 4.1.2.17). Catalysed by L-fuculose-phosphate aldolase: D7D81_03295, D7D81_03835, D7D81_14860.
D-Allose => D-Allose 6-phosphate. ATP + D-Allose <=> ADP + D-Allose 6-phosphate (R03576, EC 2.7.1.55). Catalysed by allose kinase: D7D81_03645.
D-Allose 6-phosphate <=> D-Allulose 6-phosphate (R09030, EC 5.3.1.6). Catalysed by ribose 5-phosphate isomerase B: rpiB (D7D81_01065), rpiB (D7D81_03650), rpiB (D7D81_04665), D7D81_05740.
D-Allulose 6-phosphate <=> D-Fructose 6-phosphate (R09031, EC 5.1.3.-). Catalysed by D-allulose-6-phosphate 3-epimerase: D7D81_03640.
alpha-L-Fucopyranose <=> beta-L-Fucopyranose (R10764, EC 5.1.3.29). Catalysed by L-fucose mutarotase: D7D81_01465, D7D81_03895.
Mannitol => D-Mannitol 1-phosphate. Protein N(pi)-phospho-L-histidine + Mannitol <=> Protein histidine + D-Mannitol 1-phosphate (R02704, EC 2.7.1.197). Catalysed by mannitol PTS system EIIA component: D7D81_09265; mannitol PTS system EIICBA or EIICB component: D7D81_07190, D7D81_07200.

[Modules complete in this genome]
GDP-Man biosynthesis, Fru-6P => GDP-Man (M01000)
